Organism: Anopheles culicifacies. Proteins placed by automatic annotation (unreviewed entries).

Member: tRNA (guanine(46)-N(7))-methyltransferase (EC 2.1.1.33). Genes: ACUA003987 (A0A182LX06)
  guanosine(46) in tRNA + S-adenosyl-L-methionine = N(7)-methylguanosine(46) in tRNA + S-adenosyl-L-homocysteine [RHEA:42708]
Other members. Genes: ACUA014185 (A0A182MBG7)

Pathway: N(7)-methylguanine-tRNA biosynthesis (trna modification) in Anopheles culicifacies.
